Organism: Formosa sediminum. Proteins placed by automatic annotation (unreviewed entries).

Sub-pathway: 2-amino-4-hydroxy-6-hydroxymethyl-7,8-dihydropteridine diphosphate from 7,8-dihydroneopterin triphosphate
Step 3 of 4: dihydroneopterin aldolase (EC 4.1.2.25). Genes: folB (FNB79_04100, A0A516GNT8)
  7,8-dihydroneopterin = 6-hydroxymethyl-7,8-dihydropterin + glycolaldehyde [RHEA:10540]

Not placed at a step:
Other members. Genes: FNB79_02475 (A0A516GMX4), folK (FNB79_02570, A0A516GMZ9)

Pathway: tetrahydrofolate biosynthesis (cofactor biosynthesis) in Formosa sediminum.
